guanosine deoxyribonucleotides de novo biosynthesis II in Ectocarpus fasciculatus
Subsystem of 16bestgem Ectocarpus fasciculatus MALE, a genome-scale metabolic model of Ectocarpus fasciculatus. It holds 3 reactions and 25 genes.

reaction | equation | compartment | EC | gene rule | PMID
GDPREDUCT-RXN | GDP + a reduced thioredoxin → dGDP + an oxidized thioredoxin + H2O | cytosol | - | (E_fasciculatus_M_contig157_4306_1) or (E_fasciculatus_M_contig2_6327_1) or (E_fasciculatus_M_contig12_1996_1) or (E_fasciculatus_M_contig68_16353_1) or (E_fasciculatus_M_contig33_10856_1) or (E_fasciculatus_M_contig22_7390_1) or (E_fasciculatus_M_contig13_2585_1) or (E_fasciculatus_M_contig382_11859_1) or (E_fasciculatus_M_contig21_7025_1) or (E_fasciculatus_M_contig382_11859_1 and E_fasciculatus_M_contig13_2585_1 and E_fasciculatus_M_contig68_16353_1 and E_fasciculatus_M_contig2_6327_1) or (E_fasciculatus_M_contig22_7390_1 and E_fasciculatus_M_contig22_7391_1) or (E_fasciculatus_M_contig13_2585_1 and E_fasciculatus_M_contig68_16353_1) | -
DGDPKIN-RXN: nucleoside diphosphate kinase | ATP + dGDP → ADP + dGTP | cytosol | - | (E_fasciculatus_M_contig93_18776_1) or (E_fasciculatus_M_contig171_5095_1) or (E_fasciculatus_M_contig113_1646_1) or (E_fasciculatus_M_contig8_17514_1 and E_fasciculatus_M_contig351_11332_1) or (E_fasciculatus_M_contig53_14519_1) or (E_fasciculatus_M_contig6_15372_1 and E_fasciculatus_M_contig143_3533_1) or (E_fasciculatus_M_contig2_6327_1) or (E_fasciculatus_M_contig38_11816_1) or (E_fasciculatus_M_contig68_16353_1) or (E_fasciculatus_M_contig13_2585_1) or (E_fasciculatus_M_contig8_17543_1) or (E_fasciculatus_M_contig8_17514_1) or (E_fasciculatus_M_contig351_11332_1) or (E_fasciculatus_M_contig85_18124_1) or (E_fasciculatus_M_contig38_11817_1) or (E_fasciculatus_M_contig6_15372_1) or (E_fasciculatus_M_contig10_694_1) or (E_fasciculatus_M_contig143_3533_1) or (E_fasciculatus_M_contig382_11859_1 and E_fasciculatus_M_contig13_2585_1 and E_fasciculatus_M_contig68_16353_1 and E_fasciculatus_M_contig2_6327_1) or (E_fasciculatus_M_contig113_1646_1 and E_fasciculatus_M_contig85_18124_1) or (E_fasciculatus_M_contig38_11817_1 and E_fasciculatus_M_contig38_11816_1) or (E_fasciculatus_M_contig35_11220_1) or (E_fasciculatus_M_contig307_10333_1) or (E_fasciculatus_M_contig382_11859_1) or (E_fasciculatus_M_contig13_2585_1 and E_fasciculatus_M_contig68_16353_1) | -
RXN0-748 | GDP + a reduced NrdH glutaredoxin-like protein → dGDP + an oxidized NrdH glutaredoxin-like protein + H2O | cytosol | - | (E_fasciculatus_M_contig157_4306_1) or (E_fasciculatus_M_contig2_6327_1) or (E_fasciculatus_M_contig12_1996_1) or (E_fasciculatus_M_contig13_2585_1 and E_fasciculatus_M_contig68_16353_1) | -